Pathway: Lipopolysaccharide biosynthesis - Bacteroides faecium
KEGG pathway bfc00540
Organism: Bacteroides faecium (Prokaryotes > Bacteria > Bacteroidota > Bacteroides)
Projected from a reference pathway through KEGG orthologs, so not all of it need apply to this organism.
Class: Metabolism > Glycan biosynthesis and metabolism

Lipopolysaccharide (LPS) is the major component of the outer membrane of Gram-negative bacteria consisting of three domains: a hydrophobic anchor called lipid A, a non-repeating core oligosaccharide (OS) and a repetitive glycan polymer called O-antigen or O-polysaccharide (O-PS). The enzymes for the biosynthesis of lipid A are well conserved among Gram-negative bacterial species. The core OS connecting lipid A with O-antigen is divided into inner and outer parts. Five core types, K-12 and R1-R4, are identified in Escherichia coli, with the common inner part composed of Kdo (ketodeoxyoctulosonic acid) and Hep (heptose) residues and the outer part made of various sugar residues. O-antigen is the most variable part used for serotyping of pathogenic Escherichia coli, where about 170 types are known. All three domains are involved in toxicity, pathogenicity, antimicrobial resistance and other activities.

KDO2-lipid A biosynthesis, Raetz pathway, LpxL-LpxM type (module M00060, partly present)
Step 1: UDP-N-acetyl-alpha-D-glucosamine => UDP-3-O-(3-hydroxytetradecanoyl)-N-acetylglucosamine. (3R)-3-Hydroxytetradecanoyl-[acyl-carrier protein] + UDP-N-acetyl-alpha-D-glucosamine <=> Acyl-carrier protein + UDP-3-O-(3-hydroxytetradecanoyl)-N-acetylglucosamine (R04567, EC 2.3.1.129). Catalysed by UDP-N-acetylglucosamine acyltransferase: lpxA (BacF7301_10830).
Step 2: UDP-3-O-(3-hydroxytetradecanoyl)-N-acetylglucosamine => UDP-3-O-(3-hydroxytetradecanoyl)-D-glucosamine. UDP-3-O-(3-hydroxytetradecanoyl)-N-acetylglucosamine + H2O <=> UDP-3-O-(3-hydroxytetradecanoyl)-D-glucosamine + Acetate (R04587, EC 3.5.1.108). Catalysed by UDP-3-O-[3-hydroxymyristoyl] N-acetylglucosamine deacetylase / 3-hydroxyacyl-[acyl-carrier-protein] dehydratase: BacF7301_10835.
Step 3: UDP-3-O-(3-hydroxytetradecanoyl)-D-glucosamine => UDP-2,3-bis(3-hydroxytetradecanoyl)glucosamine. UDP-3-O-(3-hydroxytetradecanoyl)-D-glucosamine + (3R)-3-Hydroxytetradecanoyl-[acyl-carrier protein] <=> UDP-2,3-bis(3-hydroxytetradecanoyl)glucosamine + Acyl-carrier protein (R04550, EC 2.3.1.191). Catalysed by UDP-3-O-[3-hydroxymyristoyl] glucosamine N-acyltransferase: lpxD (BacF7301_10840).
Step 4: UDP-2,3-bis(3-hydroxytetradecanoyl)glucosamine => Lipid X. UDP-2,3-bis(3-hydroxytetradecanoyl)glucosamine + H2O <=> UMP + Lipid X (R04549, EC 3.6.1.54). Catalysed by UDP-2,3-diacylglucosamine hydrolase: BacF7301_07975.
Step 5: UDP-2,3-bis(3-hydroxytetradecanoyl)glucosamine + Lipid X => Lipid A disaccharide. UDP-2,3-bis(3-hydroxytetradecanoyl)glucosamine + Lipid X <=> UDP + Lipid A disaccharide (R04606, EC 2.4.1.182). Catalysed by lipid-A-disaccharide synthase: lpxB (BacF7301_09865).
Step 6: Lipid A disaccharide => 2,3,2'3'-Tetrakis(3-hydroxytetradecanoyl)-D-glucosaminyl-1,6-beta-D-glucosamine 1,4'-bisphosphate. ATP + Lipid A disaccharide <=> ADP + 2,3,2'3'-Tetrakis(3-hydroxytetradecanoyl)-D-glucosaminyl-1,6-beta-D-glucosamine 1,4'-bisphosphate (R04657, EC 2.7.1.130). Catalysed by tetraacyldisaccharide 4'-kinase: lpxK (BacF7301_24305).
Step 7: 2,3,2'3'-Tetrakis(3-hydroxytetradecanoyl)-D-glucosaminyl-1,6-beta-D-glucosamine 1,4'-bisphosphate => 3-Deoxy-D-manno-octulosonyl-lipid IV(A). 2,3,2'3'-Tetrakis(3-hydroxytetradecanoyl)-D-glucosaminyl-1,6-beta-D-glucosamine 1,4'-bisphosphate + CMP-3-deoxy-D-manno-octulosonate <=> 3-Deoxy-D-manno-octulosonyl-lipid IV(A) + CMP (R04658, EC 2.4.99.12). Catalysed by 3-deoxy-D-manno-octulosonic-acid transferase: BacF7301_02390.
Step 8: 3-Deoxy-D-manno-octulosonyl-lipid IV(A) => KDO2-lipid IVA. 3-Deoxy-D-manno-octulosonyl-lipid IV(A) + CMP-3-deoxy-D-manno-octulosonate <=> KDO2-lipid IVA + CMP (R05074, EC 2.4.99.13). Catalysed by 3-deoxy-D-manno-octulosonic-acid transferase: BacF7301_02390.
Step 9: KDO2-lipid IVA => Lauroyl-KDO2-lipid IV(A). Dodecanoyl-[acyl-carrier protein] + KDO2-lipid IVA <=> Lauroyl-KDO2-lipid IV(A) + Acyl-carrier protein (R05146, EC 2.3.1.241). Catalysed by Kdo2-lipid IVA lauroyltransferase/acyltransferase: BacF7301_00045.
Step 10: Lauroyl-KDO2-lipid IV(A) => KDO2-lipid A. Reaction R05075. No gene is listed for this step.

Further reactions
D-Arabinose 5-phosphate => 3-Deoxy-D-manno-octulosonate 8-phosphate. 3-Deoxy-D-manno-octulosonate 8-phosphate + Orthophosphate <=> Phosphoenolpyruvate + D-Arabinose 5-phosphate + H2O (R03254, EC 2.5.1.55). Catalysed by 2-dehydro-3-deoxyphosphooctonate aldolase (KDO 8-P synthase): kdsA (BacF7301_11290).
3-Deoxy-D-manno-octulosonate 8-phosphate => 3-Deoxy-D-manno-octulosonate. 3-Deoxy-D-manno-octulosonate 8-phosphate + H2O <=> 3-Deoxy-D-manno-octulosonate + Orthophosphate (R03350, EC 3.1.3.45). Catalysed by 3-deoxy-D-manno-octulosonate 8-phosphate phosphatase (KDO 8-P phosphatase): BacF7301_23395.
3-Deoxy-D-manno-octulosonate => CMP-3-deoxy-D-manno-octulosonate. CTP + 3-Deoxy-D-manno-octulosonate <=> Diphosphate + CMP-3-deoxy-D-manno-octulosonate (R03351, EC 2.7.7.38). Catalysed by 3-deoxy-manno-octulosonate cytidylyltransferase (CMP-KDO synthetase): kdsB (BacF7301_18860).
Octadecanoyl-[acyl-carrier protein] + H. pylori KDO2-lipid IVA <=> Stearoyl-KDO2-lipid IVA + Acyl-carrier protein (R12193, EC 2.3.1.-). Catalysed by Kdo2-lipid IVA lauroyltransferase/acyltransferase: BacF7301_00045.
D-Arabinose 5-phosphate <=> D-Ribulose 5-phosphate (R01530, EC 5.3.1.13). Catalysed by arabinose-5-phosphate isomerase: BacF7301_05695.
3-Deoxy-D-manno-octulosonyl-lipid IV(A) + CMP-3-deoxy-D-manno-octulosonate <=> Di[3-deoxy-D-manno-octulosonyl]-lipid IV(A) + CMP (R06285, EC 2.4.99.13). Catalysed by 3-deoxy-D-manno-octulosonic-acid transferase: BacF7301_02390.
